Pyrimidine metabolism in Nocardioides sp. JS614
Subsystem of KBase model GCF_000015265.1, a genome-scale metabolic model of Nocardioides sp. JS614. It holds 41 reactions and 35 genes.
The model file names no subsystems; reactions are grouped by the subsystem or pathway that their identifiers have in BiGG, VMH, KEGG or MetaCyc, so a group may be only a fragment of its pathway.

1. ATP:CMP phosphotransferase (rxn00364_c0), EC 2.7.4.14, 2.7.4.25
   ATP + CMP + H+ <-> ADP + CDP  (cytosol)
   Genes: NOCA_RS14150

2. ATP:CDP phosphotransferase (rxn00409_c0), EC 2.7.4.6
   ATP + CDP <-> ADP + CTP  (cytosol)
   Genes: NOCA_RS19025

3. UTP:ammonia ligase(ADP-forming) (rxn00410_c0), EC 6.3.4.2
   ATP + NH3 + UTP <-> ADP + Phosphate + CTP + 2 H+  (cytosol)
   Genes: NOCA_RS14070

4. 2'-Deoxyuridine 5'-triphosphate:oxydized-thioredoxin 2'-oxidoreductase (rxn05235_c0), EC 1.17.4.2
   CTP + trdrd -> H2O + dCTP + trdox  (cytosol)

5. ATP:dCDP phosphotransferase (rxn01673_c0), EC 2.7.4.6
   ATP + dCDP <-> ADP + dCTP  (cytosol)
   Genes: NOCA_RS19025

6. NADPH:oxidized-thioredoxin oxidoreductase (rxn05289_c0), EC 1.6.4.5, 1.8.1.9
   NADPH + H+ + trdox <-> NADP + trdrd  (cytosol)
   Genes: NOCA_RS25185 and NOCA_RS15740

7. ATP:dCMP phosphotransferase (rxn01219_c0), EC 2.7.4.14, 2.7.4.25
   ATP + H+ + dCMP <-> ADP + dCDP  (cytosol)
   Genes: NOCA_RS14150

8. 2'-Deoxycytidine 5'-monophosphate phosphohydrolase (rxn01218_c0), EC 3.1.3.-, 3.1.3.5
   H2O + dCMP -> Phosphate + Deoxycytidine  (cytosol)
   Genes: NOCA_RS13220 and NOCA_RS13215

9. Deoxycytidine aminohydrolase (rxn01800_c0), EC 3.5.4.14, 3.5.4.5
   H2O + H+ + Deoxycytidine -> NH3 + Deoxyuridine  (cytosol)
   Genes: NOCA_RS19395 and NOCA_RS22675

10. ATP:deoxyuridine 5'-phosphotransferase (rxn01518_c0), EC 2.7.1.21
   ATP + Deoxyuridine <-> ADP + H+ + dUMP  (cytosol)
   Genes: NOCA_RS16260

11. 2'-Deoxyuridine 5'-monophosphate phosphohydrolase (rxn01521_c0), EC 3.1.3.5
   H2O + dUMP -> Phosphate + Deoxyuridine  (cytosol)
   Genes: NOCA_RS13220 and NOCA_RS13215

12. deoxyuridine:orthophosphate 2-deoxy-D-ribosyltransferase (rxn01799_c0), EC 2.4.2.1, 2.4.2.23, 2.4.2.3
   Phosphate + Deoxyuridine <-> Uracil + deoxyribose-1-phosphate  (cytosol)
   Genes: NOCA_RS09070 and NOCA_RS19310

13. uracil hydro-lyase (adding D-ribose 5-phosphate;pseudouridine-5'-phosphate-forming) (rxn00776_c0), EC 3.2.-.-, 4.2.1.70
   Uracil + ribose-5-phosphate -> H2O + Pseudouridine 5'-phosphate  (cytosol)
   Genes: (NOCA_RS17630 and NOCA_RS21045) or (NOCA_RS14130 and NOCA_RS16945)

14. UMP:diphosphate phospho-alpha-D-ribosyltransferase (rxn00711_c0), EC 2.4.2.9
   Uracil + PRPP -> PPi + H+ + UMP  (cytosol)
   Genes: NOCA_RS02790 and NOCA_RS13765

15. Uridine 5'-monophosphate phosphohydrolase (rxn00708_c0), EC 3.1.3.5
   H2O + UMP -> Phosphate + Uridine  (cytosol)
   Genes: NOCA_RS13220 and NOCA_RS13215

16. ATP:UMP phosphotransferase (rxn00119_c0), EC 2.7.4.14, 2.7.4.22, 2.7.4.4
   ATP + H+ + UMP -> ADP + UDP  (cytosol)

17. thymidine:phosphate deoxy-alpha-D-ribosyltransferase (rxn01146_c0), EC 2.4.2.2, 2.4.2.4
   Phosphate + Thymidine <-> Thymine + deoxyribose-1-phosphate  (cytosol)
   Genes: NOCA_RS19385

18. 5,10-Methylenetetrahydrofolate:dUMP C-methyltransferase (rxn01520_c0), EC 2.1.1.45
   5-10-Methylenetetrahydrofolate + dUMP -> dTMP + Dihydrofolate  (cytosol)
   Genes: NOCA_RS13165

19. Thymidylate 5'-phosphohydrolase (rxn01145_c0), EC 3.1.3.35, 3.1.3.5
   H2O + dTMP -> Phosphate + Thymidine  (cytosol)
   Genes: NOCA_RS13220 and NOCA_RS13215

20. ATP:thymidine 5'-phosphotransferase (rxn01143_c0), EC 2.7.1.21
   ATP + Thymidine <-> ADP + H+ + dTMP  (cytosol)
   Genes: NOCA_RS16260

21. ATP:dTMP phosphotransferase (rxn01513_c0), EC 2.7.4.12, 2.7.4.13, 2.7.4.9
   ATP + H+ + dTMP <-> ADP + dTDP  (cytosol)
   Genes: NOCA_RS03360

22. ATP:dTDP phosphotransferase (rxn01512_c0), EC 2.7.4.6
   ATP + dTDP <-> ADP + TTP  (cytosol)
   Genes: NOCA_RS19025

23. Cytosine aminohydrolase (rxn00717_c0), EC 3.5.4.1
   H2O + H+ + Cytosine -> NH3 + Uracil  (cytosol)
   Genes: NOCA_RS08975 and NOCA_RS22435

24. Orotidine-5'-phosphate:diphosphate phospho-alpha-D-ribosyl-transferase (rxn01362_c0), EC 2.4.2.10
   PRPP + Orotate -> PPi + H+ + Orotidylic acid  (cytosol)
   Genes: NOCA_RS23515

25. orotidine-5'-phosphate carboxy-lyase (UMP-forming) (rxn00710_c0), EC 4.1.1.23
   H+ + Orotidylic acid -> CO2 + UMP  (cytosol)
   Genes: NOCA_RS13795

26. (S)-Dihydroorotate amidohydrolase (rxn01465_c0), EC 3.5.2.3
   H2O + S-Dihydroorotate <-> H+ + N-Carbamoyl-L-aspartate  (cytosol)
   Genes: NOCA_RS13775

27. 2',3'-Cyclic CMP 3'-nucleotidohydrolase (rxn02762_c0), EC 3.1.4.16
   H2O + 2',3'-Cyclic CMP -> H+ + 3'-CMP  (cytosol)
   Genes: NOCA_RS07980

28. Cytidine-5'-monophosphate phosphohydrolase (rxn00363_c0), EC 3.1.3.5, 3.1.3.91
   H2O + CMP -> Phosphate + Cytidine  (cytosol)
   Genes: NOCA_RS13220 and NOCA_RS13215

29. ITP:cytidine 5'-phosphotransferase (rxn00707_c0), EC 2.7.1.48
   ITP + Cytidine <-> CMP + H+ + IDP  (cytosol)
   Genes: NOCA_RS14150

30. Cytidine aminohydrolase (rxn01368_c0), EC 3.5.4.5
   H2O + H+ + Cytidine -> NH3 + Uridine  (cytosol)
   Genes: NOCA_RS19395 and NOCA_RS22675

31. 2',3'-Cyclic UMP 3'-nucleotidohydrolase (rxn02522_c0), EC 3.1.4.16
   H2O + 2',3'-Cyclic UMP -> H+ + 3'-UMP  (cytosol)
   Genes: NOCA_RS07980

32. ATP:dUDP phosphotransferase (rxn01678_c0), EC 2.7.4.6
   ATP + dUDP <-> ADP + dUTP  (cytosol)
   Genes: NOCA_RS19025

33. dUTP nucleotidohydrolase (rxn01519_c0), EC 3.6.1.19, 3.6.1.23
   H2O + dUTP -> PPi + 2 H+ + dUMP  (cytosol)
   Genes: NOCA_RS16205

34. 5-Methylcytosine aminohydrolase (rxn01025_c0), EC 3.5.4.1
   H2O + H+ + 5-Methylcytosine -> NH3 + Thymine  (cytosol)
   Genes: NOCA_RS08975 and NOCA_RS22435

35. P1,P4-bis(5'-uridyl)-tetraphosphate uridylohydrolase (rxn00714_c0), EC 3.6.1.17
   H2O + UppppU -> UTP + H+ + UMP  (cytosol)
   Genes: NOCA_RS07905

36. UTP:L-glutamine amido-ligase (ADP-forming) (rxn00412_c0), EC 6.3.4.2
   H2O + ATP + L-Glutamine + UTP -> ADP + Phosphate + L-Glutamate + CTP + 2 H+  (cytosol)
   Genes: NOCA_RS14070

37. ATP:UDP phosphotransferase (rxn00117_c0), EC 2.7.4.6
   ATP + UDP <-> ADP + UTP  (cytosol)
   Genes: NOCA_RS19025

38. hydrogen-carbonate:L-glutamine amido-ligase (ADP-forming, carbamate-phosphorylating) (rxn00414_c0), EC 6.3.5.5
   H2O + 2 ATP + L-Glutamine + H2CO3 -> 2 ADP + Phosphate + L-Glutamate + 2 H+ + Carbamoylphosphate  (cytosol)
   Genes: NOCA_RS13785 and NOCA_RS13780

39. Carbamoyl-phosphate:L-aspartate carbamoyltransferase (rxn01018_c0), EC 2.1.3.2
   L-Aspartate + Carbamoylphosphate -> Phosphate + H+ + N-Carbamoyl-L-aspartate  (cytosol)
   Genes: NOCA_RS13770 and NOCA_RS09660 and NOCA_RS25525

40. 5,6-Dihydrouracil amidohydrolase (rxn01626_c0), EC 3.5.2.2
   H2O + Hydrouracil -> H+ + 3-Ureidopropanoate  (cytosol)
   Genes: NOCA_RS09680

41. 5,6-Dihydrothymine amidohydrolase (rxn02190_c0), EC 3.5.2.2
   H2O + Dihydrothymine -> H+ + 3-Ureidoisobutyrate  (cytosol)
   Genes: NOCA_RS09680